Homologous recombination - Kangiella profundi
KEGG pathway kpd03440
Organism: Kangiella profundi (Prokaryotes > Bacteria > other Gammaproteobacteria > Kangiella)
Derived from the reference map by orthology, which does not show that the pathway is active here.
Class: Genetic Information Processing > Replication and repair

[Genes]
  recJ (CW740_03830): single-stranded-DNA-specific exonuclease RecJ [K07462; EC 3.1.-.-]
  CW740_09870: single-stranded DNA-binding protein [K03111]
  CW740_00015: DNA replication/repair protein RecF [K03629]
  recO (CW740_03445): DNA repair protein RecO [K03584]
  CW740_04895: recombination protein RecR [K06187]
  recA (CW740_06725): recombinase RecA [K03553]
  CW740_11715: DNA polymerase I [K02335; EC 2.7.7.7]
  CW740_08695: Holliday junction branch migration protein RuvA [K03550]
  CW740_08645: Holliday junction branch migration DNA helicase RuvB [K03551; EC 5.6.2.4]
  CW740_08700: crossover junction endodeoxyribonuclease RuvC [K01159; EC 3.1.21.10]
  CW740_11410: ATP-dependent DNA helicase RecG [K03655; EC 5.6.2.4]
  CW740_08850: DNA polymerase III subunit alpha [K02337; EC 2.7.7.7]
  CW740_00010: DNA polymerase III subunit beta [K02338; EC 2.7.7.7]
  CW740_04885: DNA polymerase III subunit gamma/tau [K02343; EC 2.7.7.7]
  holA (CW740_01365): DNA polymerase III subunit delta [K02340; EC 2.7.7.7]
  holB (CW740_05720): DNA polymerase III subunit delta' [K02341; EC 2.7.7.7]
  CW740_09000: DNA polymerase III subunit epsilon [K02342; EC 2.7.7.7]
  CW740_08495: DNA polymerase III subunit chi [K02339; EC 2.7.7.7]
  CW740_10520: primosomal protein N' [K04066; EC 5.6.2.4]
